A KEGG organism pathway
Organism: Rhodococcus rhodochrous (Prokaryotes > Bacteria > Actinomycetota > Rhodococcus)
Genes are placed on KEGG's reference pathway by orthology. The organism may not use every step.

Reaction sequence 1
(1) D-Glucose 1-phosphate => dTDP-glucose. dTTP + D-Glucose 1-phosphate <=> Diphosphate + dTDP-glucose (R02328, EC 2.7.7.24). Catalysed by glucose-1-phosphate thymidylyltransferase: rmlA (4535765_00245).
(2) dTDP-glucose => dTDP-4-oxo-6-deoxy-D-glucose. dTDP-glucose <=> dTDP-4-oxo-6-deoxy-D-glucose + H2O (R06513, EC 4.2.1.46). Catalysed by dTDP-glucose 4,6-dehydratase: rmlB (4535765_00246).
(3) dTDP-4-oxo-6-deoxy-D-glucose <=> dTDP-4-dehydro-beta-L-rhamnose (R06514, EC 5.1.3.13). Catalysed by dTDP-4-dehydrorhamnose 3,5-epimerase: rmlC (4535765_00244).
(4) dTDP-4-dehydro-beta-L-rhamnose => dTDP-L-rhamnose. dTDP-L-rhamnose + NADP+ <=> dTDP-4-dehydro-beta-L-rhamnose + NADPH + H+ (R02777, EC 1.1.1.133). Catalysed by dTDP-4-dehydrorhamnose reductase: rmlD (4535765_03357).

The pathway described above: Polyketide sugar unit biosynthesis - Rhodococcus rhodochrous
KEGG pathway rrt00523
Class: Metabolism > Metabolism of terpenoids and polyketides

Modules complete in this genome
- dTDP-L-Rha biosynthesis, Glc-1P => dTDP-L-Rha (M00793)
